# Protein biosynthesis > ribosome biogenesis > rRNA biosynthesis > post-transcriptional rRNA modification > methylation > C/D small nucleolar ribonucleoprotein (snoRNP) rRNA methylation complex > snoRNP scaffold component Nop58

Organism: Solanum lycopersicum
Source: MapMan bin assignment (MapMan store resource 539)

Genes assigned to this bin (2):
- LOC101255995 (probable nucleolar protein 5-2)
- LOC101263757 (MAR-binding protein)

Identifier: 17.1.1.2.1.5.3
Parent bin: Protein biosynthesis > ribosome biogenesis > rRNA biosynthesis > post-transcriptional rRNA modification > methylation > C/D small nucleolar ribonucleoprotein (snoRNP) rRNA methylation complex
